Frankia sp. Ccl3 (ModelSEED/ProjectNotebooks): Alanine, aspartate and glutamate metabolism
Organism: Frankia sp.
13 reactions and 15 genes.
The model file names no subsystems; reactions are grouped by the subsystem or pathway that their identifiers have in BiGG, VMH, KEGG or MetaCyc, so a group may be only a fragment of its pathway.

1. L-1-Pyrroline-5-carboxylate:NAD+ oxidoreductase, EC 1.5.1.12
   1-Pyrroline-5-carboxylate + 2 H2O + NAD <-> NADH + L-Glutamate + H+  (cytosol)
   Genes: peg_2785

2. L-Glutamine:D-fructose-6-phosphate aminotransferase (hexose, EC 2.6.1.16
   L-Glutamine + D-fructose-6-phosphate <-> D-Glucosamine phosphate + L-Glutamate  (cytosol)
   Genes: peg_606

3. 4-Aminobutanoate:2-oxoglutarate aminotransferase, EC 2.6.1.19
   GABA + 2-Oxoglutarate <-> 4-Oxobutanoate + L-Glutamate  (cytosol)
   Genes: peg_3779

4. L-Glutamate 1-carboxy-lyase, EC 4.1.1.15
   L-Glutamate + H+ -> GABA + CO2  (cytosol)
   Genes: peg_178

5. L-Glutamate:NAD+ oxidoreductase (deaminating), EC 1.4.1.2, 1.4.1.3, 1.4.1.4
   H2O + NAD + L-Glutamate <-> NH3 + NADH + 2-Oxoglutarate + H+  (cytosol)
   Genes: peg_4341

6. L-Glutamate:NADP+ oxidoreductase (deaminating), EC 1.4.1.3, 1.4.1.4
   NADP + H2O + L-Glutamate <-> NH3 + 2-Oxoglutarate + NADPH + H+  (cytosol)
   Genes: peg_4341

7. L-Aspartate:2-oxoglutarate aminotransferase, EC 2.6.1.1
   2-Oxoglutarate + L-Aspartate <-> Oxaloacetate + L-Glutamate  (cytosol)
   Genes: peg_555

8. L-Glutamate:ammonia ligase (ADP-forming), EC 6.3.1.2
   NH3 + ATP + L-Glutamate -> L-Glutamine + ADP + Phosphate + H+  (cytosol)
   Genes: peg_3104 and peg_3105 and peg_3107

9. L-aspartate:L-glutamine amido-ligase (AMP-forming), EC 6.3.5.4
   L-Glutamine + H2O + L-Aspartate + ATP -> L-Asparagine + PPi + AMP + L-Glutamate  (cytosol)
   Genes: peg_2948

10. L-Glutamate:NADP+ oxidoreductase (transaminating), EC 1.4.1.13
   NADP + 2 L-Glutamate <-> L-Glutamine + 2-Oxoglutarate + NADPH + H+  (cytosol)
   Genes: peg_2975 and peg_2974

11. L-Citrulline:L-aspartate ligase (AMP-forming), EC 6.3.4.5
   Citrulline + L-Aspartate + ATP <-> L-Argininosuccinate + PPi + AMP  (cytosol)
   Genes: peg_3131

12. N-(L-Argininosuccinate) arginie-lyase, EC 4.3.2.1
   L-Argininosuccinate <-> Fumarate + L-Arginine  (cytosol)
   Genes: peg_3130

13. L-Aspartic acid:oxygen oxidoreductase (deaminating), EC 1.4.3.16, 1.4.3.2
   H2O + O2 + L-Aspartate -> NH3 + H2O2 + Oxaloacetate  (cytosol)
   Genes: peg_4328